Threonine biosynthesis in Kutzneria albida DSM 43870

Genome GCF_000525635.1 (Actinomycetota); 3 of 3 orthologous groups present.

- ThrB, Homoserine kinase (COG0083; EC 2.7.1.39): KALB_RS37480 (WP_025360815.1, 295 aa)
  L-homoserine + ATP = O-phospho-L-homoserine + ADP + H(+)
- SrkA, Homoserine kinase (COG2334; EC 2.7.1.39): KALB_RS04985 (WP_236650174.1, 265 aa), KALB_RS06075 (WP_025354833.1, 281 aa), KALB_RS11860 (WP_030110604.1, 310 aa), KALB_RS21880 (WP_025357851.1, 266 aa), KALB_RS33190 (WP_201771848.1, 300 aa), KALB_RS34045 (WP_201771851.1, 302 aa)
  L-homoserine + ATP = O-phospho-L-homoserine + ADP + H(+)
- ThrC, Threonine synthase (COG0498; EC 4.2.3.1): KALB_RS06575 (WP_236650189.1, 393 aa), KALB_RS08055 (WP_025355213.1, 423 aa), KALB_RS09200 (WP_025355430.1, 381 aa), KALB_RS37485 (WP_030110710.1, 356 aa), KALB_RS49995 (WP_051913290.1, 103 aa)
  O-phospho-L-homoserine + H2O = L-threonine + phosphate
